Ubiquinone biosynthesis in Rhodovulum strictum

Class: Cofactor biosynthesis. Proteins placed by automatic annotation (unreviewed entries).

Member: 4-hydroxybenzoate polyprenyltransferase (EC 2.5.1.39). Genes: ubiA (GH815_01830, A0A844BI95)
  all-trans-octaprenyl diphosphate + 4-hydroxybenzoate = 4-hydroxy-3-(all-trans-octaprenyl)benzoate + diphosphate [RHEA:27782]
Member: 2-methoxy-6-polyprenyl-1,4-benzoquinol methylase (EC 2.1.1.201); demethylmenaquinone methyltransferase (EC 2.1.1.163). Genes: ubiE (GH815_08460, A0A844BHQ7)
  a 2-methoxy-6-(all-trans-polyprenyl)benzene-1,4-diol + S-adenosyl-L-methionine = a 5-methoxy-2-methyl-3-(all-trans-polyprenyl)benzene-1,4-diol + S-adenosyl-L-homocysteine + H(+) [RHEA:28286]
  a 2-demethylmenaquinol + S-adenosyl-L-methionine = a menaquinol + S-adenosyl-L-homocysteine + H(+) [RHEA:42640]
Member: 3-demethylubiquinol 3-O-methyltransferase (EC 2.1.1.64); 2-polyprenyl-6-hydroxyphenol methylase (EC 2.1.1.222). Genes: ubiG (GH815_02465, A0A844B637)
  a 3-demethylubiquinol + S-adenosyl-L-methionine = a ubiquinol + S-adenosyl-L-homocysteine + H(+) [RHEA:44380]
  a 3-(all-trans-polyprenyl)benzene-1,2-diol + S-adenosyl-L-methionine = a 2-methoxy-6-(all-trans-polyprenyl)phenol + S-adenosyl-L-homocysteine + H(+) [RHEA:31411]
Other members. Genes: ubiB (GH815_08465, A0A844B3R5), ubiV (GH815_07725, A0A844B402), GH815_11575 (A0A844BB19), GH815_07435 (A0A844BIM6)
